L-methionine biosynthesis via salvage pathway in Ancylobacter aquaticus

Class: Amino-acid biosynthesis. Proteins placed by automatic annotation (unreviewed entries).

Other members. Genes: EV667_2536 (A0A4R1I3F7)
